Organism: Aquabacter spiritensis. Proteins placed by automatic annotation (unreviewed entries).

Sub-pathway: succinyl-CoA from propanoyl-CoA
Step 1 of 3: propionyl-CoA carboxylase (EC 6.4.1.3). Genes: EDC64_106103 (A0A4R3LVQ5)
  propanoyl-CoA + hydrogencarbonate + ATP = (S)-methylmalonyl-CoA + ADP + phosphate + H(+) [RHEA:23720]

Pathway: propanoyl-CoA degradation (metabolic intermediate metabolism) in Aquabacter spiritensis.
